Pentose phosphate pathway in Fusarium ambrosium

Class: Carbohydrate degradation. Proteins placed by automatic annotation (unreviewed entries).

Sub-pathway: D-ribose 5-phosphate from D-ribulose 5-phosphate (non-oxidative stage)
Step 1 of 1: ribose-5-phosphate isomerase (EC 5.3.1.6). Genes: CDV31_015220 (A0A428SR68)
  aldehydo-D-ribose 5-phosphate = D-ribulose 5-phosphate [RHEA:14657]

Sub-pathway: D-glyceraldehyde 3-phosphate and beta-D-fructose 6-phosphate from D-ribose 5-phosphate and D-xylulose 5-phosphate (non-oxidative stage)
Step 2 of 3: transaldolase (EC 2.2.1.2). Genes: CDV31_005421 (A0A428UJC7), CDV31_003550 (A0A428UTL5)
  D-sedoheptulose 7-phosphate + D-glyceraldehyde 3-phosphate = D-erythrose 4-phosphate + beta-D-fructose 6-phosphate [RHEA:17053]

Sub-pathway: D-ribulose 5-phosphate from D-glucose 6-phosphate (oxidative stage)
Step 1 of 3: glucose-6-phosphate dehydrogenase (NADP(+)) (EC 1.1.1.49); glucose-6-phosphate dehydrogenase [NAD(P)(+)] (EC 1.1.1.363). Genes: CDV31_002493 (A0A428UWA9)
  D-glucose 6-phosphate + NADP(+) = 6-phospho-D-glucono-1,5-lactone + NADPH + H(+) [RHEA:15841]
Step 2 of 3: 6-phosphogluconolactonase (EC 3.1.1.31). Genes: CDV31_017210 (A0A428RPB2), CDV31_003883 (A0A428USR1)
  6-phospho-D-glucono-1,5-lactone + H2O = 6-phospho-D-gluconate + H(+) [RHEA:12556]
Step 3 of 3: phosphogluconate dehydrogenase (NADP(+)-dependent, decarboxylating) (EC 1.1.1.44). Genes: CDV31_010229 (A0A428TPK1)
  6-phospho-D-gluconate + NADP(+) = D-ribulose 5-phosphate + CO2 + NADPH [RHEA:10116]

Sub-pathway: D-xylulose 5-phosphate from D-ribulose 5-phosphate (non-oxidative stage)
Step 1 of 1: ribulose-phosphate 3-epimerase (EC 5.1.3.1). Genes: CDV31_006060 (A0A428UF91)
  D-ribulose 5-phosphate = D-xylulose 5-phosphate [RHEA:13677]

Not placed at a step:
Other members. Genes: CDV31_016802 (A0A428S1U6)
